Organism: Cutibacterium avidum ATCC 25577. Proteins placed by automatic annotation (unreviewed entries).

Sub-pathway: pimeloyl-CoA from pimelate
Step 1 of 1: 6-carboxyhexanoate--CoA ligase (EC 6.2.1.14); 8-amino-7-oxononanoate synthase (EC 2.3.1.47). Genes: bioF (HMPREF9153_0485, G4CVC8)
  heptanedioate + ATP + CoA = 6-carboxyhexanoyl-CoA + AMP + diphosphate [RHEA:14781]
  6-carboxyhexanoyl-[ACP] + L-alanine + H(+) = (8S)-8-amino-7-oxononanoate + holo-[ACP] + CO2 [RHEA:42288]

Pathway: pimeloyl-CoA biosynthesis (metabolic intermediate metabolism) in Cutibacterium avidum ATCC 25577.
